Organism: Pseudomonas caspiana. Proteins placed by automatic annotation (unreviewed entries).

Sub-pathway: L-valine from pyruvate
Step 1 of 4: acetolactate synthase (EC 2.2.1.6). Genes: ilvH (AUC60_10220, A0A1Y3P1Z6), AUC60_10225 (A0A1Y3P2C9)
  2 pyruvate + H(+) = (2S)-2-acetolactate + CO2 [RHEA:25249]
Step 2 of 4: ketol-acid reductoisomerase (NADP(+)) (EC 1.1.1.86); ketol-acid reductoisomerase [NAD(P)(+)] (EC 1.1.1.383). Genes: ilvC (AUC60_10215, A0A1Y3P1X7)
  (2R)-2,3-dihydroxy-3-methylbutanoate + NADP(+) = (2S)-2-acetolactate + NADPH + H(+) [RHEA:22068]
  (2R,3R)-2,3-dihydroxy-3-methylpentanoate + NADP(+) = (S)-2-ethyl-2-hydroxy-3-oxobutanoate + NADPH + H(+) [RHEA:13493]
Step 3 of 4: dihydroxy-acid dehydratase (EC 4.2.1.9). Genes: ilvD (AUC60_14160, A0A1Y3NZY0)
  (2R,3R)-2,3-dihydroxy-3-methylpentanoate = (S)-3-methyl-2-oxopentanoate + H2O [RHEA:27694]
  (2R)-2,3-dihydroxy-3-methylbutanoate = 3-methyl-2-oxobutanoate + H2O [RHEA:24809]
Step 4 of 4: branched-chain-amino-acid transaminase (EC 2.6.1.42). Genes: AUC60_02925 (A0A1Y3P9G3)
  L-valine + 2-oxoglutarate = 3-methyl-2-oxobutanoate + L-glutamate [RHEA:24813]
  L-leucine + 2-oxoglutarate = 4-methyl-2-oxopentanoate + L-glutamate [RHEA:18321]
  L-isoleucine + 2-oxoglutarate = (S)-3-methyl-2-oxopentanoate + L-glutamate [RHEA:24801]

Pathway: L-valine biosynthesis (amino-acid biosynthesis) in Pseudomonas caspiana.
